# Cytoskeleton organisation > microfilament network > actin polymerisation > Arp2/3 actin polymerization initiation complex > component Arp3

Organism: Zea mays
Source: MapMan bin assignment (PLAZA 5.0)

Genes assigned to this bin (4):
LOC100192466, LOC100281189, LOC100281262, LOC100384280

Identifier: 20.2.2.1.2
Parent bin: Cytoskeleton organisation > microfilament network > actin polymerisation > Arp2/3 actin polymerization initiation complex
